# Thiamine metabolism - Sulfurisphaera tokodaii
KEGG pathway sto00730
Organism: Sulfurisphaera tokodaii (Prokaryotes > Archaea > Thermoproteota > Sulfurisphaera)
Projected from a reference pathway through KEGG orthologs, so not all of it need apply to this organism.
Class: Metabolism > Metabolism of cofactors and vitamins

[Thiamine biosynthesis, archaea, AIR (+ NAD+) => TMP/TPP (module M00896, complete in this genome)]
Step 1: Glycine + NAD+ => ADP-5-ethyl-4-methylthiazole-2-carboxylate. NAD+ + Glycine + Hydrogen sulfide <=> Nicotinamide + ADP-5-ethyl-4-methylthiazole-2-carboxylate + 3 H2O (R12026, EC 2.4.2.59). Catalysed by sulfide-dependent adenosine diphosphate thiazole synthase: STK_03610.
Step 2: ADP-5-ethyl-4-methylthiazole-2-carboxylate => 2-(2-Carboxy-4-methylthiazol-5-yl)ethyl phosphate. Reaction R10711. No gene is listed for this step.
Step 3: New starting compound: Aminoimidazole ribotide => 4-Amino-2-methyl-5-(phosphooxymethyl)pyrimidine. Aminoimidazole ribotide + S-Adenosyl-L-methionine <=> 4-Amino-2-methyl-5-(phosphooxymethyl)pyrimidine + 5'-Deoxyadenosine + L-Methionine + Formate + CO (R03472, EC 4.1.99.17). Catalysed by phosphomethylpyrimidine synthase: thiC (STK_18640).
Step 4: 4-Amino-2-methyl-5-(phosphooxymethyl)pyrimidine => 4-Amino-5-hydroxymethyl-2-methylpyrimidine diphosphate. ATP + 4-Amino-2-methyl-5-(phosphooxymethyl)pyrimidine <=> ADP + 4-Amino-5-hydroxymethyl-2-methylpyrimidine diphosphate (R04509, EC 2.7.4.7). Catalysed by hydroxymethylpyrimidine kinase / phosphomethylpyrimidine kinase / thiamine-phosphate diphosphorylase: thiD (STK_05260).
Step 5: 4-Amino-5-hydroxymethyl-2-methylpyrimidine diphosphate + 2-(2-Carboxy-4-methylthiazol-5-yl)ethyl phosphate => Thiamin monophosphate. 4-Amino-5-hydroxymethyl-2-methylpyrimidine diphosphate + 2-(2-Carboxy-4-methylthiazol-5-yl)ethyl phosphate <=> Thiamin monophosphate + Diphosphate + CO2 (R10712, EC 2.5.1.3). Catalysed by hydroxymethylpyrimidine kinase / phosphomethylpyrimidine kinase / thiamine-phosphate diphosphorylase: thiD; thiamine-phosphate diphosphorylase: STK_22090.
Step 6: Thiamin monophosphate => Thiamin diphosphate. ATP + Thiamin monophosphate <=> ADP + Thiamin diphosphate (R00617, EC 2.7.4.16). Catalysed by thiamine-monophosphate kinase: thiL (STK_02870).

[Thiamine salvage pathway, HMP/HET => TMP (module M00899, partly present)]
Step 1: 5-(2-Hydroxyethyl)-4-methylthiazole => 4-Methyl-5-(2-phosphooxyethyl)thiazole. Reaction R04448. No gene is listed for this step.
Step 2: New starting compound: 4-Amino-5-hydroxymethyl-2-methylpyrimidine => 4-Amino-2-methyl-5-(phosphooxymethyl)pyrimidine. ATP + 4-Amino-5-hydroxymethyl-2-methylpyrimidine <=> ADP + 4-Amino-2-methyl-5-(phosphooxymethyl)pyrimidine (R03471, EC 2.7.1.49). Catalysed by hydroxymethylpyrimidine kinase / phosphomethylpyrimidine kinase / thiamine-phosphate diphosphorylase: thiD.
Step 3: 4-Amino-2-methyl-5-(phosphooxymethyl)pyrimidine => 4-Amino-5-hydroxymethyl-2-methylpyrimidine diphosphate. Reaction R04509 (thiD), as in step 4 of module M00896.
Step 4: 4-Amino-5-hydroxymethyl-2-methylpyrimidine diphosphate + 4-Methyl-5-(2-phosphooxyethyl)thiazole => Thiamin monophosphate. 4-Amino-5-hydroxymethyl-2-methylpyrimidine diphosphate + 4-Methyl-5-(2-phosphooxyethyl)thiazole <=> Diphosphate + Thiamin monophosphate (R03223, EC 2.5.1.3). Catalysed by hydroxymethylpyrimidine kinase / phosphomethylpyrimidine kinase / thiamine-phosphate diphosphorylase: thiD; thiamine-phosphate diphosphorylase: STK_22090.

[Further reactions]
- Adenylyl-[sulfur-carrier protein] => Thiocarboxy-[sulfur-carrier protein]. [Enzyme]-S-sulfanylcysteine + Adenylyl-[sulfur-carrier protein] + Reduced acceptor <=> AMP + Thiocarboxy-[sulfur-carrier protein] + [Enzyme]-cysteine + Acceptor (R07461, EC 2.8.1.4). Catalysed by tRNA uracil 4-sulfurtransferase: thiI (STK_22250).
- Thiamin diphosphate => Thiamin monophosphate. Thiamin diphosphate + H2O <=> Thiamin monophosphate + Orthophosphate (R00615, EC 3.6.1.15). Catalysed by nucleoside-triphosphatase: STK_21570.
- Thiamin diphosphate => Thiamin triphosphate. Thiamin diphosphate + ADP <=> Thiamin triphosphate + AMP (R11319, EC 2.7.4.3). Catalysed by adenylate kinase: adk (STK_04100).
- Thiamine => 4-Amino-5-hydroxymethyl-2-methylpyrimidine + 5-(2-Hydroxyethyl)-4-methylthiazole. Thiamine + H2O <=> 4-Amino-5-hydroxymethyl-2-methylpyrimidine + 5-(2-Hydroxyethyl)-4-methylthiazole + H+ (R02133, EC 3.5.99.2). Catalysed by thiaminase (transcriptional activator TenA): STK_06840, STK_10070.
- 4-Amino-5-aminomethyl-2-methylpyrimidine => 4-Amino-5-hydroxymethyl-2-methylpyrimidine. 4-Amino-5-aminomethyl-2-methylpyrimidine + H2O <=> 4-Amino-5-hydroxymethyl-2-methylpyrimidine + Ammonia (R09993, EC 3.5.99.2). Catalysed by thiaminase (transcriptional activator TenA): STK_06840, STK_10070.

[Compounds on the reference map, across all species]
NAD+; Pyridoxal phosphate; Pyruvate; Glycine; Thiamin diphosphate; L-Tyrosine; L-Cysteine; D-Glyceraldehyde 3-phosphate; Thiamine; Thiamin monophosphate; 4-Amino-5-hydroxymethyl-2-methylpyrimidine; Thiamine acetic acid; Thiamin triphosphate; Aminoimidazole ribotide; 5-(2-Hydroxyethyl)-4-methylthiazole; 4-Methyl-5-(2-phosphooxyethyl)thiazole; 4-Amino-2-methyl-5-(phosphooxymethyl)pyrimidine; 4-Amino-5-hydroxymethyl-2-methylpyrimidine diphosphate; Thiamine aldehyde; 1-Deoxy-D-xylulose 5-phosphate; Iminoglycine; Sulfur-carrier protein; [Enzyme]-cysteine; [Enzyme]-S-sulfanylcysteine; Adenylyl-[sulfur-carrier protein]; Thiocarboxy-[sulfur-carrier protein]; N-Formyl-4-amino-5-aminomethyl-2-methylpyrimidine; 2-[(2R,5Z)-2-Carboxy-4-methylthiazol-5(2H)-ylidene]ethyl phosphate; 2-(2-Carboxy-4-methylthiazol-5-yl)ethyl phosphate; 4-Amino-5-aminomethyl-2-methylpyrimidine; ADP-5-ethyl-4-methylthiazole-2-carboxylate

[Modules complete in this genome]
- Thiamine biosynthesis, archaea, AIR (+ NAD+) => TMP/TPP (M00896)

[Related pathways]
- Glycolysis / Gluconeogenesis; Purine metabolism; Glycine, serine and threonine metabolism; Cysteine and methionine metabolism; Phenylalanine, tyrosine and tryptophan biosynthesis; Vitamin B6 metabolism
